Organism: Aspergillus ellipticus CBS 707.79. Proteins placed by automatic annotation (unreviewed entries).

Sub-pathway: chorismate from D-erythrose 4-phosphate and phosphoenolpyruvate
Step 1 of 7: 3-deoxy-7-phosphoheptulonate synthase (EC 2.5.1.54). Genes: BO71DRAFT_367054 (A0A319CQF3)
  D-erythrose 4-phosphate + phosphoenolpyruvate + H2O = 7-phospho-2-dehydro-3-deoxy-D-arabino-heptonate + phosphate [RHEA:14717]
Step 6 of 7: 3-phosphoshikimate 1-carboxyvinyltransferase (EC 2.5.1.19); 3-dehydroquinate synthase (EC 4.2.3.4); 3-dehydroquinate dehydratase (EC 4.2.1.10); shikimate dehydrogenase (NADP(+)) (EC 1.1.1.25); shikimate kinase (EC 2.7.1.71). Genes: BO71DRAFT_479385 (A0A319DPX5)
  3-phosphoshikimate + phosphoenolpyruvate = 5-O-(1-carboxyvinyl)-3-phosphoshikimate + phosphate [RHEA:21256]
  7-phospho-2-dehydro-3-deoxy-D-arabino-heptonate = 3-dehydroquinate + phosphate [RHEA:21968]
  3-dehydroquinate = 3-dehydroshikimate + H2O [RHEA:21096]
  shikimate + NADP(+) = 3-dehydroshikimate + NADPH + H(+) [RHEA:17737]
  shikimate + ATP = 3-phosphoshikimate + ADP + H(+) [RHEA:13121]
Step 7 of 7: chorismate synthase (EC 4.2.3.5). Genes: BO71DRAFT_425344 (A0A319DY97)
  5-O-(1-carboxyvinyl)-3-phosphoshikimate = chorismate + phosphate [RHEA:21020]

Not placed at a step:
Other members. Genes: BO71DRAFT_445118 (A0A319CU09)

Pathway: chorismate biosynthesis (metabolic intermediate biosynthesis) in Aspergillus ellipticus CBS 707.79.
